Lipopolysaccharide biosynthesis in Flavobacterium stagni

Class: Bacterial outer membrane biogenesis. Proteins placed by automatic annotation (unreviewed entries).

Member: 3-deoxy-8-phosphooctulonate synthase (EC 2.5.1.55). Genes: EQG61_05570 (A0A4Q1KBZ4)
  D-arabinose 5-phosphate + phosphoenolpyruvate + H2O = 3-deoxy-alpha-D-manno-2-octulosonate-8-phosphate + phosphate [RHEA:14053]
